# Nucleocytoplasmic transport - Homarus americanus (American lobster)
KEGG pathway hame03013
Organism: Homarus americanus (American lobster) (Eukaryotes > Animals > other Arthropods > Crustaceans)
Derived from the reference map by orthology, which does not show that the pathway is active here.
Class: Genetic Information Processing > Translation

The exchange of molecules between the nucleus and cytoplasm is mediated through nuclear pore complexes (NPCs) embedded in the nuclear envelope. The NPC is composed of highly conserved, distinct structural modules: the inner pore ring, the cytoplasmic and nuclear rings as well as the cytoplasmic filaments and the nuclear basket. Nuclear transport receptors (e.g. importins and exportins) mediate translocation of cargos through the NPC. Cargo proteins harbouring a nuclear export signal (NES) bind to exportins and Ran-GTP to form an export complex in the nucleoplasm. Nuclear export of bulk mRNA is provided by the non-karyopherin transport proteins TAP-p15 in a Ran-GTP-independent manner. Several EJC factors are known to function in mRNA export.

Genes:
* 121875050: aladin-like [K14320]
* 121875912: nucleoporin NUP42-like [K14321]
* Dbp80 (121868595): DEAD-box helicase Dbp80-like [K18655; EC 5.6.2.7]
* Rae1 (121862888): protein Rae1-like [K14298]
* Nup98-96 (121874855): nuclear pore complex protein Nup98-Nup96-like isoform X1 [K14297]
* Nup214 (121873260): nuclear pore complex protein Nup214-like isoform X1 [K14317]
* mbo (121879584): nuclear pore complex protein Nup88-like [K14318]
* 121853440: ranBP2-like and GRIP domain-containing protein 3 isoform X1 [K12172; EC 2.3.2.-]
* 121871745: ran GTPase-activating protein 1-like [K14319]
* lwr (121870066): SUMO-conjugating enzyme UBC9-B isoform X1 [K10577]
* 121854776: small ubiquitin-related modifier-like [K12160]
* Sumo (121861519): small ubiquitin-related modifier 3-like [K12160]
* 121862057: nuclear pore complex protein Nup160-like [K14303]
* 121879249: nuclear pore complex protein Nup160-like [K14303]
* Nup75 (121867584): nuclear pore complex protein Nup85-like isoform X1 [K14304]
* Sec13 (121865070): protein SEC13 homolog [K14004]
* Nup107 (121875646): nuclear pore complex protein Nup107-like [K14301]
* Nup133 (121860785): nuclear pore complex protein Nup133-like [K14300]
* Nup44A (121871206): nucleoporin SEH1-like [K14299]
* Nup43 (121859522): nucleoporin Nup43-like isoform X1 [K14305]
* Nup37 (121878117): nucleoporin Nup37-like [K14302]
* Elys (121861642): protein ELYS-like [K25129]
* 121878137: nuclear pore glycoprotein p62-like [K14306]
* 121868801: nucleoporin p58/p45-like isoform X1 [K14307]
* 121868866: nuclear pore complex protein DDB_G0274915-like isoform X1 [K14307]
* 121868607: nuclear pore complex protein Nup54-like isoform X1 [K14308]
* Nup205 (121868286): nuclear pore complex protein Nup205-like [K14310]
* Nup188 (121862431): nucleoporin NUP188-like [K14311]
* Nup154 (121859988): nuclear pore complex protein Nup155-like [K14312]
* 121857662: nuclear pore complex protein Nup93-like [K14309]
* Nup35 (121869611): nucleoporin NUP35-like isoform X1 [K14313]
* Ndc1 (121856060): nucleoporin NDC1-like isoform X1 [K14315]
* Gp210 (121859072): nuclear pore membrane glycoprotein 210-like isoform X1 [K14314]
* Kr-h2 (121863459): Krueppel homolog 2-like isoform X1 [K20724]
* 121876188: nucleoprotein TPR-like isoform X1 [K09291]
* Nup50 (121864167): nuclear pore complex protein Nup50-like isoform X1 [K14295]
* 121878173: nuclear pore complex protein Nup153-like isoform X1 [K14296]
* 121856193: importin subunit alpha-1a-like [K15043]
* Pen (121878236): importin subunit alpha-1-like [K15043]
* 121854371: importin subunit alpha-3-like [K23583]
* Kap-alpha3 (121858341): importin subunit alpha-3-like isoform X1 [K23583]
* 121874129: importin subunit alpha-4-like isoform X1 [K23583]
* Kap-alpha1 (121868758): importin subunit alpha-7-like [K15042]
* Fs(2)Ket (121860010): importin subunit beta-1-like isoform X1 [K14293]
* Tnpo (121867720): transportin-1-like [K18752]
* Tnpo-SR (121872087): transportin-3-like [K15436]
* 121878374: importin-4-like [K20221]
* Karybeta3 (121875736): importin-5-like [K20222]
* msk (121860420): importin-7-like isoform X1 [K20223]
* Ipo9 (121858731): importin-9-like isoform X1 [K20224]
* Impbeta11 (121878549): importin-11-like isoform X1 [K25201]
* cdm (121870468): importin-13-like isoform X1 [K25202]
* Snup (121872436): snurportin-1-like [K13151]
* emb (121865410): exportin-1-like isoform X1 [K14290]
* Cse1 (121861090): exportin-2-like [K18423]
* 121864995: exportin-T-like isoform X1 [K14288]
* 121853812: exportin-4-like [K25203]
* Ranbp21 (121862853): exportin-5-like [K14289]
* ebo (121873689): exportin-6-like [K25204]
* Ranbp16 (121871169): exportin-7-like isoform X1 [K18460]
* 121856863: GTP-binding nuclear protein GSP2/CNR2-like [K07936]
* Ran (121857105): GTP-binding nuclear protein Ran [K07936]
* 121874876: elongation factor 1-alpha-like [K03231]
* 121874878: elongation factor 1-alpha-like [K03231]
* Phax (121864028): phosphorylated adapter RNA export protein-like isoform X1 [K14291]
* Cbp80 (121865846): nuclear cap-binding protein subunit 1-like [K12882]
* Cbp20 (121875139): nuclear cap-binding protein subunit 2-like [K12883]
* tsu (121856946): RNA-binding protein 8A-like isoform X1 [K12876]
* mago (121872284): protein mago nashi homolog [K12877]
* 121854198: protein CASC3-like isoform X1 [K14323]
* 121872291: eukaryotic initiation factor 4A-III [K13025; EC 5.6.2.7]
* Bin1 (121875704): histone deacetylase complex subunit SAP18-like [K14324]
* 121869173: RNA-binding protein with serine-rich domain 1-like [K14325]
* Pnn (121860214): pinin-like [K13114]
* Ref1 (121853561): THO complex subunit 4-like [K12881]
* Upf1 (121857801): regulator of nonsense transcripts 1-like [K14326; EC 5.6.2.5, 5.6.2.3]
* Upf2 (121867906): regulator of nonsense transcripts 2-like isoform X1 [K14327]
* 121871948: regulator of nonsense transcripts 3B-like [K14328]
* 121870676: nuclear RNA export factor 1-like [K14284]
* 121876326: nuclear RNA export factor 1-like [K14284]
* Nxt1 (121853083): NTF2-related export protein-like [K14285]
* Hel25E (121857079): spliceosome RNA helicase DDX39B [K12812; EC 5.6.2.7]
* Srrm1 (121859538): serine/arginine repetitive matrix protein 1-like isoform X1 [K13171]
* Pym (121861878): partner of Y14 and mago-like [K14294]
* Hpr1 (121871526): THO complex subunit 1-like isoform X1 [K12878]
* tho2 (121868042): THO complex subunit 2-like isoform X1 [K12879]
* thoc5 (121876378): THO complex subunit 5 homolog [K13174]
* thoc6 (121854204): THO complex subunit 6 homolog isoform X1 [K13175]
* thoc7 (121868553): THO complex subunit 7 homolog [K13176]
* tex (121860759): THO complex subunit 3-like [K12880]
